UMP biosynthesis via de novo pathway in Flavobacterium pectinovorum

Class: Pyrimidine metabolism. Proteins placed by automatic annotation (unreviewed entries).

Sub-pathway: (S)-dihydroorotate from bicarbonate
Step 1 of 3: carbamoyl-phosphate synthase (glutamine-hydrolyzing) (EC 6.3.5.5); glutaminase (EC 3.5.1.2). Genes: carA (EAH81_12220, A0A502ETA1)
  hydrogencarbonate + L-glutamine + 2 ATP + H2O = carbamoyl phosphate + L-glutamate + 2 ADP + phosphate + 2 H(+) [RHEA:18633]
  L-glutamine + H2O = L-glutamate + NH4(+) [RHEA:15889]
Step 2 of 3: aspartate carbamoyltransferase (EC 2.1.3.2). Genes: pyrB (EAH81_26895, A0A502E199)
  carbamoyl phosphate + L-aspartate = N-carbamoyl-L-aspartate + phosphate + H(+) [RHEA:20013]

Sub-pathway: orotate from (S)-dihydroorotate (quinone route)
Step 1 of 1: dihydroorotate dehydrogenase (quinone) (EC 1.3.5.2). Genes: pyrD (EAH81_09045, A0A502EYZ0)
  (S)-dihydroorotate + a quinone = orotate + a quinol [RHEA:30187]

Sub-pathway: UMP from orotate
Step 1 of 2: orotate phosphoribosyltransferase (EC 2.4.2.10). Genes: pyrE (EAH81_05705, A0A502F5Y1)
  orotidine 5'-phosphate + diphosphate = orotate + 5-phospho-alpha-D-ribose 1-diphosphate [RHEA:10380]
Step 2 of 2: orotidine-5'-phosphate decarboxylase (EC 4.1.1.23). Genes: pyrF (EAH81_09635, A0A502EYR3)
  orotidine 5'-phosphate + H(+) = UMP + CO2 [RHEA:11596]
